A KEGG organism pathway
Organism: Streptococcus constellatus subsp. pharyngis C232 (Prokaryotes > Bacteria > Bacilli > Streptococcus)
The steps and any description are KEGG's general ones. This genome's genes are matched to them by orthology.

[Reactions]
* 1-Acyl-sn-glycerol 3-phosphate => Phosphatidate. Phosphatidate + CoA <=> 1-Acyl-sn-glycerol 3-phosphate + Acyl-CoA (R02241, EC 2.3.1.51). Catalysed by 1-acyl-sn-glycerol-3-phosphate acyltransferase: SCRE_1357.
* Glycerol => sn-Glycerol 3-phosphate. ATP + Glycerol <=> ADP + sn-Glycerol 3-phosphate (R00847, EC 2.7.1.30). Catalysed by glycerol kinase: glpK (SCRE_0150).
* Acyl phosphate + sn-Glycerol 3-phosphate => 1-Acyl-sn-glycerol 3-phosphate. Acyl phosphate + sn-Glycerol 3-phosphate <=> 1-Acyl-sn-glycerol 3-phosphate + Orthophosphate (R12241, EC 2.3.1.275). Catalysed by acyl phosphate:glycerol-3-phosphate acyltransferase: SCRE_0904.
* 1,2-Diacyl-sn-glycerol => Phosphatidate. ATP + 1,2-Diacyl-sn-glycerol <=> ADP + Phosphatidate (R02240, EC 2.7.1.107). Catalysed by diacylglycerol kinase (ATP): SCRE_0808.
* Diglucosyldiacylglycerol => Glycerophosphoglycoglycerolipid. Phosphatidylglycerol + Diglucosyldiacylglycerol <=> 1,2-Diacyl-sn-glycerol + Glycerophosphoglycoglycerolipid (R05081, EC 2.7.8.20). Catalysed by lipoteichoic acid synthase: SCRE_1293.
* 1,2-Diacyl-sn-glycerol => 1,2-Diacyl-3-alpha-D-glucosyl-sn-glycerol. UDP-glucose + 1,2-Diacyl-sn-glycerol <=> UDP + 1,2-Diacyl-3-alpha-D-glucosyl-sn-glycerol (R10850, EC 2.4.1.337). Catalysed by 1,2-diacylglycerol 3-alpha-glucosyltransferase: SCRE_1121.
* 1,2-Diacyl-3-alpha-D-glucosyl-sn-glycerol => alpha-Kojibiosyldiacylglycerol. UDP-glucose + 1,2-Diacyl-3-alpha-D-glucosyl-sn-glycerol <=> UDP + alpha-Kojibiosyldiacylglycerol (R05164, EC 2.4.1.208). Catalysed by 1,2-diacylglycerol-3-alpha-glucose alpha-1,2-glucosyltransferase: SCRE_1122.
* alpha-Kojibiosyldiacylglycerol => Glycerophosphoglycoglycerolipid. Phosphatidylglycerol + alpha-Kojibiosyldiacylglycerol <=> 1,2-Diacyl-sn-glycerol + Glycerophosphoglycoglycerolipid (R10849, EC 2.7.8.20). Catalysed by lipoteichoic acid synthase: SCRE_1293.
* Glycerol <=> Glycerone. Glycerol + NAD+ <=> Glycerone + NADH + H+ (R01034, EC 1.1.1.6). Catalysed by glycerol dehydrogenase: gldA (SCRE_1316).
* Glycerone => Glycerone phosphate. Phosphoenolpyruvate + Glycerone <=> Pyruvate + Glycerone phosphate (R01012, EC 2.7.1.121). Catalysed by phosphoenolpyruvate---glycerone phosphotransferase subunit DhaK: SCRE_0065; phosphoenolpyruvate---glycerone phosphotransferase subunit DhaL: SCRE_0066; phosphoenolpyruvate---glycerone phosphotransferase subunit DhaM: SCRE_0067.
* D-Glycerate => 2-Phospho-D-glycerate. D-Glycerate + ATP <=> 2-Phospho-D-glycerate + ADP (R08572, EC 2.7.1.165). Catalysed by glycerate 2-kinase: SCRE_1036.
* Acyl-[acyl-carrier protein] => Acyl phosphate. Acyl-[acyl-carrier protein] + Orthophosphate <=> Acyl phosphate + Acyl-carrier protein (R12240, EC 2.3.1.274). Catalysed by phosphate acyltransferase: plsX (SCRE_0044).

This pathway is Glycerolipid metabolism - Streptococcus constellatus subsp. pharyngis C232.
KEGG pathway scon00561
Class: Metabolism > Lipid metabolism
